One subsystem of EMBL GEMs Nocardioides luteus BAFB, a genome-scale metabolic model of Nocardioides luteus BAFB: 7 reactions and 1 gene.
The model file names no subsystems; reactions are grouped by the subsystem or pathway that their identifiers have in BiGG, VMH, KEGG or MetaCyc, so a group may be only a fragment of its pathway.

1. FMN dependent monooxygenase  ethanesulfonate
   O2 + Ethanesulfonate + Flavin mononucleotide reduced → Acetaldehyde + FMN + H+ + H2O + Sulfite  (cytosol)
   Genes: WP_045548193.1

2. FmnRD dependent monooxygenase  methanesulfonate
   Methanesulfonate + O2 + Flavin mononucleotide reduced → Formaldehyde + FMN + H+ + H2O + Sulfite  (cytosol)
   Genes: WP_045548193.1

3. FMN dependent monooxygenase  butanesulfonate
   O2 + Butanesulfonate + Flavin mononucleotide reduced → Butanal + FMN + H+ + H2O + Sulfite  (cytosol)
   Genes: WP_045548193.1

4. FMN dependent monooxygenase  hexanesulfonate
   O2 + Flavin mononucleotide reduced + Hexanesulfonate → FMN + H+ + H2O + Sulfite + Hexanal  (cytosol)
   Genes: WP_045548193.1

5. FMN dependent monooxygenase  taurine
   O2 + Taurine + Flavin mononucleotide reduced → FMN + H+ + H2O + Sulfite + Aminoacetaldehyde  (cytosol)
   Genes: WP_045548193.1

6. FMN dependent monooxygenase  sulfoacetate
   O2 + Flavin mononucleotide reduced + Sulfoacetate → FMN + Glyoxylate + H+ + H2O + Sulfite  (cytosol)
   Genes: WP_045548193.1

7. FMN dependent monooxygenase  isethionate
   O2 + Flavin mononucleotide reduced + Isethionate → FMN + Glycolaldehyde + H+ + H2O + Sulfite  (cytosol)
   Genes: WP_045548193.1

Subsystem: Phosphate and sulfur